# Traes_5AL_B65EF5518 targets (part 2 of 3)

Organism: Triticum aestivum
Source: PlantRegMap

Genes with the motif in their promoter, continued:
EPlTAEG00000006754, EPlTAEG00000006760, EPlTAEG00000006762, EPlTAEG00000006766, EPlTAEG00000006768, EPlTAEG00000006772, EPlTAEG00000006776, EPlTAEG00000006779, EPlTAEG00000006782, EPlTAEG00000006793, EPlTAEG00000006803, EPlTAEG00000006804, EPlTAEG00000006818, EPlTAEG00000006825, EPlTAEG00000006831, EPlTAEG00000006832, EPlTAEG00000006840, EPlTAEG00000006843, EPlTAEG00000006844, EPlTAEG00000006849, EPlTAEG00000006858, EPlTAEG00000006867, EPlTAEG00000006868, EPlTAEG00000006876, EPlTAEG00000006880,
EPlTAEG00000006885, EPlTAEG00000006893, EPlTAEG00000006897, EPlTAEG00000006900, EPlTAEG00000006903, EPlTAEG00000006915, EPlTAEG00000006931, EPlTAEG00000006935, EPlTAEG00000006937, EPlTAEG00000006943, EPlTAEG00000006952, EPlTAEG00000006976, EPlTAEG00000006987, EPlTAEG00000006991, EPlTAEG00000006993, EPlTAEG00000006994, EPlTAEG00000007003, EPlTAEG00000007007, EPlTAEG00000007015, EPlTAEG00000007024, EPlTAEG00000007025, EPlTAEG00000007028, EPlTAEG00000007029, EPlTAEG00000007030, EPlTAEG00000007036,
EPlTAEG00000007037, EPlTAEG00000007052, EPlTAEG00000007059, EPlTAEG00000007062, EPlTAEG00000007070, EPlTAEG00000007071, EPlTAEG00000007077, EPlTAEG00000007081, EPlTAEG00000007083, EPlTAEG00000007084, EPlTAEG00000007087, EPlTAEG00000007094, EPlTAEG00000007095, EPlTAEG00000007097, EPlTAEG00000007110, EPlTAEG00000007117, EPlTAEG00000007118, EPlTAEG00000007125, EPlTAEG00000007130, EPlTAEG00000007139, EPlTAEG00000007141, EPlTAEG00000007145, EPlTAEG00000007150, EPlTAEG00000007156, EPlTAEG00000007157,
EPlTAEG00000007158, EPlTAEG00000007161, EPlTAEG00000007170, EPlTAEG00000007180, EPlTAEG00000007184, EPlTAEG00000007193, EPlTAEG00000007207, EPlTAEG00000007211, EPlTAEG00000007215, EPlTAEG00000007218, EPlTAEG00000007222, EPlTAEG00000007232, EPlTAEG00000007238, EPlTAEG00000007242, EPlTAEG00000007252, EPlTAEG00000007254, EPlTAEG00000007255, EPlTAEG00000007265, EPlTAEG00000007268, EPlTAEG00000007274, EPlTAEG00000007276, EPlTAEG00000007283, EPlTAEG00000007284, EPlTAEG00000007289, EPlTAEG00000007291,
EPlTAEG00000007294, EPlTAEG00000007302, EPlTAEG00000007303, EPlTAEG00000007306, EPlTAEG00000007311, EPlTAEG00000007317, EPlTAEG00000007324, EPlTAEG00000007329, EPlTAEG00000007335, EPlTAEG00000007341, EPlTAEG00000007363, EPlTAEG00000007377, EPlTAEG00000007378, EPlTAEG00000007390, EPlTAEG00000007392, EPlTAEG00000007394, EPlTAEG00000007406, EPlTAEG00000007407, EPlTAEG00000007412, EPlTAEG00000007416, EPlTAEG00000007418, EPlTAEG00000007420, EPlTAEG00000007421, EPlTAEG00000007422, EPlTAEG00000007428,
EPlTAEG00000007429, EPlTAEG00000007436, EPlTAEG00000007449, EPlTAEG00000007452, EPlTAEG00000007455, EPlTAEG00000007463, EPlTAEG00000007469, EPlTAEG00000007476, EPlTAEG00000007478, EPlTAEG00000007483, EPlTAEG00000007486, EPlTAEG00000007490, EPlTAEG00000007492, EPlTAEG00000007495, EPlTAEG00000007499, EPlTAEG00000007501, EPlTAEG00000007528, EPlTAEG00000007531, EPlTAEG00000007533, EPlTAEG00000007541, EPlTAEG00000007547, EPlTAEG00000007549, EPlTAEG00000007557, EPlTAEG00000007564, EPlTAEG00000007569,
EPlTAEG00000007576, EPlTAEG00000007582, EPlTAEG00000007583, EPlTAEG00000007618, EPlTAEG00000007626, EPlTAEG00000007629, EPlTAEG00000007630, EPlTAEG00000007633, EPlTAEG00000007634, EPlTAEG00000007636, EPlTAEG00000007645, EPlTAEG00000007652, EPlTAEG00000007665, EPlTAEG00000007674, EPlTAEG00000007676, EPlTAEG00000007677, EPlTAEG00000007679, EPlTAEG00000007703, EPlTAEG00000007707, EPlTAEG00000007712, EPlTAEG00000007716, EPlTAEG00000007724, EPlTAEG00000007725, EPlTAEG00000007727, EPlTAEG00000007729,
EPlTAEG00000007740, EPlTAEG00000007750, EPlTAEG00000007751, EPlTAEG00000007757, EPlTAEG00000007785, EPlTAEG00000007796, EPlTAEG00000007800, EPlTAEG00000007802, EPlTAEG00000007806, EPlTAEG00000007827, EPlTAEG00000007833, EPlTAEG00000007841, EPlTAEG00000007842, EPlTAEG00000007843, EPlTAEG00000007845, EPlTAEG00000007853, EPlTAEG00000007855, EPlTAEG00000007857, EPlTAEG00000007864, EPlTAEG00000007865, EPlTAEG00000007872, EPlTAEG00000007873, EPlTAEG00000007876, EPlTAEG00000007877, EPlTAEG00000007881,
EPlTAEG00000007885, EPlTAEG00000007894, EPlTAEG00000007896, EPlTAEG00000007898, EPlTAEG00000007901, EPlTAEG00000007911, EPlTAEG00000007913, EPlTAEG00000007920, EPlTAEG00000007926, EPlTAEG00000007940, EPlTAEG00000007941, EPlTAEG00000007942, EPlTAEG00000007943, EPlTAEG00000007946, EPlTAEG00000007953, EPlTAEG00000007956, EPlTAEG00000007985, EPlTAEG00000007997, EPlTAEG00000008005, EPlTAEG00000008006, EPlTAEG00000008011, EPlTAEG00000008020, EPlTAEG00000008024, EPlTAEG00000008036, EPlTAEG00000008050,
EPlTAEG00000008057, EPlTAEG00000008061, EPlTAEG00000008067, EPlTAEG00000008073, EPlTAEG00000008074, EPlTAEG00000008076, EPlTAEG00000008082, EPlTAEG00000008083, EPlTAEG00000008091, EPlTAEG00000008100, EPlTAEG00000008115, EPlTAEG00000008119, EPlTAEG00000008132, EPlTAEG00000008142, EPlTAEG00000008148, EPlTAEG00000008155, EPlTAEG00000008160, EPlTAEG00000008171, EPlTAEG00000008179, EPlTAEG00000008183, EPlTAEG00000008190, EPlTAEG00000008196, EPlTAEG00000008199, EPlTAEG00000008201, EPlTAEG00000008202,
EPlTAEG00000008208, EPlTAEG00000008213, EPlTAEG00000008214, EPlTAEG00000008238, EPlTAEG00000008239, EPlTAEG00000008245, EPlTAEG00000008255, EPlTAEG00000008260, EPlTAEG00000008261, EPlTAEG00000008270, EPlTAEG00000008273, EPlTAEG00000008279, EPlTAEG00000008297, EPlTAEG00000008300, EPlTAEG00000008302, EPlTAEG00000008319, EPlTAEG00000008345, EPlTAEG00000008366, EPlTAEG00000008371, EPlTAEG00000008395, EPlTAEG00000008401, EPlTAEG00000008405, EPlTAEG00000008406, EPlTAEG00000008414, EPlTAEG00000008416,
EPlTAEG00000008418, EPlTAEG00000008423, EPlTAEG00000008426, EPlTAEG00000008427, EPlTAEG00000008435, EPlTAEG00000008445, EPlTAEG00000008451, EPlTAEG00000008453, EPlTAEG00000008455, EPlTAEG00000008463, EPlTAEG00000008471, EPlTAEG00000008480, EPlTAEG00000008483, EPlTAEG00000008487, EPlTAEG00000008489, EPlTAEG00000008508, EPlTAEG00000008511, EPlTAEG00000008513, EPlTAEG00000008547, EPlTAEG00000008548, EPlTAEG00000008549, EPlTAEG00000008550, EPlTAEG00000008552, EPlTAEG00000008553, EPlTAEG00000008557,
EPlTAEG00000008560, EPlTAEG00000008567, EPlTAEG00000008569, EPlTAEG00000008577, EPlTAEG00000008589, EPlTAEG00000008605, EPlTAEG00000008607, EPlTAEG00000008611, EPlTAEG00000008612, EPlTAEG00000008626, EPlTAEG00000008627, EPlTAEG00000008634, EPlTAEG00000008637, EPlTAEG00000008642, EPlTAEG00000008657, EPlTAEG00000008662, EPlTAEG00000008665, EPlTAEG00000008666, EPlTAEG00000008668, EPlTAEG00000008671, EPlTAEG00000008673, EPlTAEG00000008676, EPlTAEG00000008677, EPlTAEG00000008678, EPlTAEG00000008688,
EPlTAEG00000008696, EPlTAEG00000008705, EPlTAEG00000008709, EPlTAEG00000008710, EPlTAEG00000008714, EPlTAEG00000008719, EPlTAEG00000008734, EPlTAEG00000008743, EPlTAEG00000008745, EPlTAEG00000008760, EPlTAEG00000008761, EPlTAEG00000008764, EPlTAEG00000008770, EPlTAEG00000008794, EPlTAEG00000008801, EPlTAEG00000008804, EPlTAEG00000008805, EPlTAEG00000008813, EPlTAEG00000008838, EPlTAEG00000008853, EPlTAEG00000008857, EPlTAEG00000008867, EPlTAEG00000008874, EPlTAEG00000008886, EPlTAEG00000008892,
EPlTAEG00000008900, EPlTAEG00000008910, EPlTAEG00000008913, EPlTAEG00000008918, EPlTAEG00000008924, EPlTAEG00000008928, EPlTAEG00000008932, EPlTAEG00000008939, EPlTAEG00000008941, EPlTAEG00000008964, EPlTAEG00000008973, EPlTAEG00000008982, EPlTAEG00000008988, EPlTAEG00000009006, EPlTAEG00000009019, EPlTAEG00000009020, EPlTAEG00000009023, EPlTAEG00000009029, EPlTAEG00000009033, EPlTAEG00000009046, EPlTAEG00000009055, EPlTAEG00000009056, EPlTAEG00000009068, EPlTAEG00000009076, EPlTAEG00000009089,
EPlTAEG00000009111, EPlTAEG00000009128, EPlTAEG00000009134, EPlTAEG00000009151, EPlTAEG00000009154, EPlTAEG00000009163, EPlTAEG00000009171, EPlTAEG00000009174, EPlTAEG00000009180, EPlTAEG00000009184, EPlTAEG00000009187, EPlTAEG00000009194, EPlTAEG00000009208, EPlTAEG00000009214, EPlTAEG00000009233, EPlTAEG00000009238, EPlTAEG00000009249, EPlTAEG00000009259, EPlTAEG00000009279, EPlTAEG00000009280, EPlTAEG00000009281, EPlTAEG00000009297, EPlTAEG00000009302, EPlTAEG00000009306, EPlTAEG00000009307,
EPlTAEG00000009311, EPlTAEG00000009318, EPlTAEG00000009323, EPlTAEG00000009328, EPlTAEG00000009336, EPlTAEG00000009346, EPlTAEG00000009392, EPlTAEG00000009399, EPlTAEG00000009401, EPlTAEG00000009403, EPlTAEG00000009404, EPlTAEG00000009408, EPlTAEG00000009419, EPlTAEG00000009423, EPlTAEG00000009424, EPlTAEG00000009438, EPlTAEG00000009440, EPlTAEG00000009447, EPlTAEG00000009453, EPlTAEG00000009454, EPlTAEG00000009464, EPlTAEG00000009471, EPlTAEG00000009472, EPlTAEG00000009479, EPlTAEG00000009483,
EPlTAEG00000009484, EPlTAEG00000009487, EPlTAEG00000009496, EPlTAEG00000009503, EPlTAEG00000009513, EPlTAEG00000009520, EPlTAEG00000009523, EPlTAEG00000009524, EPlTAEG00000009547, EPlTAEG00000009560, EPlTAEG00000009567, EPlTAEG00000009569, EPlTAEG00000009574, EPlTAEG00000009575, EPlTAEG00000009579, EPlTAEG00000009580, EPlTAEG00000009582, EPlTAEG00000009584, EPlTAEG00000009595, EPlTAEG00000009603, EPlTAEG00000009616, EPlTAEG00000009626, EPlTAEG00000009633, EPlTAEG00000009651, EPlTAEG00000009664,
EPlTAEG00000009672, EPlTAEG00000009676, EPlTAEG00000009680, EPlTAEG00000009685, EPlTAEG00000009689, EPlTAEG00000009692, EPlTAEG00000009694, EPlTAEG00000009695, EPlTAEG00000009696, EPlTAEG00000009702, EPlTAEG00000009723, EPlTAEG00000009727, EPlTAEG00000009730, EPlTAEG00000009733, EPlTAEG00000009736, EPlTAEG00000009739, EPlTAEG00000009744, EPlTAEG00000009752, EPlTAEG00000010012, EPlTAEG00000010131, TRAES3BF003200090CFD_g, TRAES3BF006000020CFD_g, TRAES3BF007300290CFD_g, TRAES3BF007300450CFD_g, TRAES3BF007800010CFD_g,
TRAES3BF008100030CFD_g, TRAES3BF008300080CFD_g, TRAES3BF008800100CFD_g, TRAES3BF009500030CFD_g, TRAES3BF010400020CFD_TG, TRAES3BF010400130CFD_g, TRAES3BF010400200CFD_g, TRAES3BF010400270CFD_g, TRAES3BF010400450CFD_g, TRAES3BF010600120CFD_g, TRAES3BF010600190CFD_g, TRAES3BF011100110CFD_g, TRAES3BF011300010CFD_g, TRAES3BF012500090CFD_g, TRAES3BF012600020CFD_g, TRAES3BF014700080CFD_g, TRAES3BF018300010CFD_g, TRAES3BF019300140CFD_g, TRAES3BF019400010CFD_g, TRAES3BF021100010CFD_RG, TRAES3BF021100020CFD_RG, TRAES3BF021300010CFD_RG, TRAES3BF021300020CFD_RG, TRAES3BF021600080CFD_g, TRAES3BF021800230CFD_g,
TRAES3BF023600010CFD_g, TRAES3BF024600090CFD_g, TRAES3BF024600160CFD_g, TRAES3BF025900050CFD_g, TRAES3BF027700100CFD_g, TRAES3BF032700010CFD_TG, TRAES3BF033900090CFD_g, TRAES3BF035000030CFD_g, TRAES3BF035500050CFD_g, TRAES3BF036000290CFD_g, TRAES3BF037100010CFD_g, TRAES3BF037400050CFD_g, TRAES3BF037500080CFD_g, TRAES3BF037800050CFD_g, TRAES3BF039500100CFD_g, TRAES3BF039600120CFD_g, TRAES3BF040600010CFD_g, TRAES3BF042100020CFD_g, TRAES3BF042800060CFD_g, TRAES3BF044200110CFD_g, TRAES3BF044400020CFD_g, TRAES3BF047500020CFD_g, TRAES3BF048200080CFD_g, TRAES3BF050800230CFD_g, TRAES3BF050900080CFD_g,
TRAES3BF052300060CFD_g, TRAES3BF052300100CFD_g, TRAES3BF052700170CFD_g, TRAES3BF053100020CFD_TG, TRAES3BF053100100CFD_g, TRAES3BF053800030CFD_g, TRAES3BF054700020CFD_g, TRAES3BF060200020CFD_TG, TRAES3BF060500020CFD_TG, TRAES3BF060500100CFD_g, TRAES3BF060800030CFD_g, TRAES3BF061200070CFD_g, TRAES3BF061500060CFD_g, TRAES3BF063200060CFD_g, TRAES3BF067100010CFD_TG, TRAES3BF067100060CFD_g, TRAES3BF067800210CFD_g, TRAES3BF067800330CFD_g, TRAES3BF068700010CFD_g, TRAES3BF072500050CFD_g, TRAES3BF072500060CFD_g, TRAES3BF073600070CFD_g, TRAES3BF078500070CFD_g, TRAES3BF078500340CFD_g, TRAES3BF080000030CFD_g,
TRAES3BF080300020CFD_g, TRAES3BF080500050CFD_g, TRAES3BF082300030CFD_g, TRAES3BF084700040CFD_g, TRAES3BF085800110CFD_g, TRAES3BF089300130CFD_g, TRAES3BF090300100CFD_g, TRAES3BF090300180CFD_g, TRAES3BF091300020CFD_g, TRAES3BF091300060CFD_g, TRAES3BF091400160CFD_g, TRAES3BF091500080CFD_g, TRAES3BF093200170CFD_g, TRAES3BF096900150CFD_g, TRAES3BF097600030CFD_g, TRAES3BF098400020CFD_g, TRAES3BF100000010CFD_g, TRAES3BF108800040CFD_g, TRAES3BF110100070CFD_g, TRAES3BF110300030CFD_g, TRAES3BF110300040CFD_g, TRAES3BF113200030CFD_g, TRAES3BF113500040CFD_g, TRAES3BF114600150CFD_g, TRAES3BF115000020CFD_g,
TRAES3BF115000150CFD_g, TRAES3BF115600090CFD_g, TRAES3BF116200220CFD_g, TRAES3BF117700040CFD_g, TRAES3BF139300050CFD_g, TRAES3BF142600010CFD_g, TRAES3BF151500040CFD_g, TRAES3BF151900030CFD_g, TRAES3BF153000020CFD_g, TRAES3BF156400070CFD_g, TRAES3BF156400080CFD_g, TRAES3BF159700030CFD_g, TRAES3BF160200020CFD_g, TRAES3BF168200010CFD_g, TRAES3BF171500020CFD_g, TRAES3BF171700140CFD_g, TRAES3BF175800020CFD_g, TRAES3BF177400040CFD_g, TRAES3BF217300020CFD_g, TRAES3BF217300030CFD_g, TRAES3BF271300020CFD_g, TRAES3BF272400030CFD_g, TRAES3BF273500010CFD_g, TRAES3BF274400010CFD_g, TRAES3BF274400040CFD_g,
TRAES3BF277500040CFD_g, TRAES3BF278100010CFD_g, TRAES3BF278100020CFD_g, TRAES3BF278100150CFD_g, TRAES3BF279000100CFD_g, Traes_1AL_04C9CFE29, Traes_1AL_06E2D1837, Traes_1AL_091994674, Traes_1AL_0E5202FA0, Traes_1AL_0FC07AEF4, Traes_1AL_11F0FE2CA, Traes_1AL_17C37FFB0, Traes_1AL_1EBD4E9F5, Traes_1AL_1F70A2C8B, Traes_1AL_1FFE39A20, Traes_1AL_2443520B1, Traes_1AL_271C3CC28, Traes_1AL_282B8F3D9, Traes_1AL_2FCFD98E6, Traes_1AL_312E8FA19, Traes_1AL_326B4C863, Traes_1AL_3375E30931, Traes_1AL_343F2D219, Traes_1AL_4338FCC28, Traes_1AL_4354DDEED,
Traes_1AL_4E0FFA904, Traes_1AL_51D597B92, Traes_1AL_52E56C8D3, Traes_1AL_589900728, Traes_1AL_59724705F, Traes_1AL_5A7E85C4E, Traes_1AL_5EE9A39A2, Traes_1AL_64579D045, Traes_1AL_78829C302, Traes_1AL_8BC6D02D3, Traes_1AL_8E748B634, Traes_1AL_930892581, Traes_1AL_968B97E50, Traes_1AL_99C0FB6F6, Traes_1AL_9A161C892, Traes_1AL_9CF44F05F, Traes_1AL_A3AAE83D6, Traes_1AL_AD33CD5F6, Traes_1AL_AF1D10B40, Traes_1AL_B3161C4EC, Traes_1AL_BA83A9010, Traes_1AL_C18C8483E, Traes_1AL_C755055D2, Traes_1AL_DB08C809D, Traes_1AL_E7B90F187,
Traes_1AL_EDEECF053, Traes_1AL_EF32AFA5E, Traes_1AL_F7D2C31DB, Traes_1AL_F86A7485C, Traes_1AL_FE1097B22, Traes_1AS_1168F5209, Traes_1AS_17D1F272C, Traes_1AS_25FF0AAEF, Traes_1AS_37424AFD6, Traes_1AS_3A70AC2BD, Traes_1AS_409F0176B, Traes_1AS_412B31FC1, Traes_1AS_4A7CB1282, Traes_1AS_526E9BD2A, Traes_1AS_566DFF387, Traes_1AS_64B6C30861, Traes_1AS_6D5C3AA87, Traes_1AS_7AB089C23, Traes_1AS_829202915, Traes_1AS_872B847B9, Traes_1AS_8E9AC8A5B, Traes_1AS_8E9AC8A5B1, Traes_1AS_98C11E523, Traes_1AS_A2ED8DA32, Traes_1AS_A87350CAA,
Traes_1AS_B90725283, Traes_1AS_D67B5B3FB, Traes_1AS_ED0D08A1F, Traes_1AS_EDD9E4A96, Traes_1AS_F0BFF6DE7, Traes_1AS_F8B0566B8, Traes_1AS_FA1341630, Traes_1AS_FB173A5B8, Traes_1AS_FEC2D373E, Traes_1BL_00CA9190B, Traes_1BL_023898C19, Traes_1BL_0B4A586E21, Traes_1BL_0E29B6971, Traes_1BL_0FDC38712, Traes_1BL_1656BF203, Traes_1BL_2073CB7FD, Traes_1BL_21B0974F2, Traes_1BL_2A4D343F7, Traes_1BL_359B66936, Traes_1BL_4734A3E40, Traes_1BL_521014243, Traes_1BL_55033DAE8, Traes_1BL_6B2DC39E0, Traes_1BL_6D6D28F21, Traes_1BL_6DCCDFA8F,
Traes_1BL_6FD27DB24, Traes_1BL_7723BF17C, Traes_1BL_78443376F, Traes_1BL_78992C9A0, Traes_1BL_79BF8A1DE, Traes_1BL_7EE7B001F, Traes_1BL_83DDC53A7, Traes_1BL_88AD78238, Traes_1BL_88F8DE99B, Traes_1BL_8B700D907, Traes_1BL_91DA1F277, Traes_1BL_9B33DAB0A, Traes_1BL_A0980046F, Traes_1BL_A1264C411, Traes_1BL_A2A76A427, Traes_1BL_A3BAAF327, Traes_1BL_A71ECD6CF, Traes_1BL_AAC8E347E, Traes_1BL_B089A3514, Traes_1BL_BD63909EE, Traes_1BL_BEB9B5EF3, Traes_1BL_C85DDD48D, Traes_1BL_CB359046A, Traes_1BL_D61509665, Traes_1BL_DB391F3A6,
Traes_1BL_DC5F376A2, Traes_1BL_E514AAA99, Traes_1BL_E650CEB40, Traes_1BL_EB561E7B4, Traes_1BL_EFDDA2877, Traes_1BL_FEC031E34, Traes_1BS_01E501596, Traes_1BS_03473DC22, Traes_1BS_228D5BA15, Traes_1BS_2C29ED3EF, Traes_1BS_34C60A54E, Traes_1BS_40F6DB3E3, Traes_1BS_630DF4A9E, Traes_1BS_64E9CC6E0, Traes_1BS_6C09E2E24, Traes_1BS_7666D5C68, Traes_1BS_7CE4FC114, Traes_1BS_89C78D2DA, Traes_1BS_9DE1487A4, Traes_1BS_A89555422, Traes_1BS_A8D6A8E65, Traes_1BS_B4BFA7C0E, Traes_1BS_B734EDEA7, Traes_1BS_B8CD783A1, Traes_1BS_BD6391ECB,
Traes_1BS_E27E48248, Traes_1BS_E3FCA98E3, Traes_1BS_EF9B74CB5, Traes_1BS_F59457C74, Traes_1BS_F5E892762, Traes_1BS_FA0EFB1B8, Traes_1BS_FB3E0601A, Traes_1BS_FD6D1A66A, Traes_1DL_09806EAD5, Traes_1DL_1415F1EE8, Traes_1DL_1920F4A7D, Traes_1DL_260008870, Traes_1DL_3A26D0B7A, Traes_1DL_3B1A8A632, Traes_1DL_3D0C8C358, Traes_1DL_484B7994E, Traes_1DL_4A7E40363, Traes_1DL_4CEA025BF, Traes_1DL_4FA28BEA9, Traes_1DL_538065FB3, Traes_1DL_595FE1760, Traes_1DL_5B3CEB047, Traes_1DL_61E368A4E, Traes_1DL_6A8F0AD75, Traes_1DL_832F31250,
Traes_1DL_8B761D07B, Traes_1DL_96374948E, Traes_1DL_9BDCA1458, Traes_1DL_AC5EC9D97, Traes_1DL_AFF7AECEA, Traes_1DL_BD63909EE, Traes_1DL_C4792D894, Traes_1DL_C78D94634, Traes_1DL_CCCB0C1141, Traes_1DL_E1736953A, Traes_1DL_EF1EA2DDB, Traes_1DL_F85296236, Traes_1DL_FF82312FC, Traes_1DS_01116EDC0, Traes_1DS_143476B05, Traes_1DS_1837E1CCC, Traes_1DS_2B1FDAE1C, Traes_1DS_35954E987, Traes_1DS_41CEFC4AA, Traes_1DS_42A97921C, Traes_1DS_4327D29C9, Traes_1DS_46FC8DA99, Traes_1DS_69B305004, Traes_1DS_7879DE1DD, Traes_1DS_82AC28763,
Traes_1DS_8E0E607C8, Traes_1DS_A0AC8629E, Traes_1DS_A373E79EA, Traes_1DS_A44358D5B, Traes_1DS_AF1AE931D, Traes_1DS_AF1D10B40, Traes_1DS_B54C96ECC, Traes_1DS_B82ABFDD8, Traes_1DS_D8A151F6E, Traes_2AL_001146546, Traes_2AL_053EF8B61, Traes_2AL_0748DBFA8, Traes_2AL_0E56AC3BF, Traes_2AL_0EA85C811, Traes_2AL_1368BE0AD, Traes_2AL_19397AC41, Traes_2AL_1975EDF92, Traes_2AL_1EF29E2B8, Traes_2AL_246006E77, Traes_2AL_25382F498, Traes_2AL_2D5ACE514, Traes_2AL_311B57CA4, Traes_2AL_340BCF1DA, Traes_2AL_36796B246, Traes_2AL_436D234EE,
Traes_2AL_45E1D3E52, Traes_2AL_463D8226B, Traes_2AL_5AC854B7D, Traes_2AL_5CC0F8D27, Traes_2AL_5F0887105, Traes_2AL_63BE91CB7, Traes_2AL_666CD05C0, Traes_2AL_680CCAFFF, Traes_2AL_693927513, Traes_2AL_6A5DE7BE7, Traes_2AL_72F83E7B0, Traes_2AL_73B59F192, Traes_2AL_77DE42E1C, Traes_2AL_8111BA8D1, Traes_2AL_8D3123D20, Traes_2AL_8E3F04FBC, Traes_2AL_947B9F28E, Traes_2AL_965DE57EB, Traes_2AL_970DA32C9, Traes_2AL_9F541ABD5, Traes_2AL_B50371043, Traes_2AL_B6190F6BA, Traes_2AL_B88CA88F9, Traes_2AL_B8C596D0A, Traes_2AL_BB4A1AEC7,
Traes_2AL_BCC5296F4, Traes_2AL_BDC8DD6C7, Traes_2AL_BF78B7803, Traes_2AL_C0670BBDD, Traes_2AL_C1C6492B3, Traes_2AL_C4758D6A6, Traes_2AL_C52EBA61D, Traes_2AL_ECEE1A203, Traes_2AL_F698B5E20, Traes_2AL_FE47D9C86, Traes_2AS_007D8F7BD, Traes_2AS_01BF89DD2, Traes_2AS_06B305ADA, Traes_2AS_1ABF3D401, Traes_2AS_1AFFE8DA6, Traes_2AS_20EA3A584, Traes_2AS_36F44A53A, Traes_2AS_3EACE9F39, Traes_2AS_3F7FC7881, Traes_2AS_40542E162, Traes_2AS_452FED53F, Traes_2AS_537B3DF63, Traes_2AS_55338905E, Traes_2AS_737B8B16E, Traes_2AS_85E4E40C3,
Traes_2AS_877D37E71, Traes_2AS_87EF37490, Traes_2AS_92686E9DA, Traes_2AS_AF1D10B40, Traes_2AS_B5D438C6C, Traes_2AS_CA95AEABA, Traes_2AS_D4BDFE8EC, Traes_2AS_EA00E4E40, Traes_2AS_EE80EF583, Traes_2AS_EFB7DF837, Traes_2AS_F3111846D, Traes_2AS_F3111846D2, Traes_2AS_F8036DD09, Traes_2BL_0698D4061, Traes_2BL_0935AEEA6, Traes_2BL_0C187E96B, Traes_2BL_1134A2B21, Traes_2BL_1954BD97A, Traes_2BL_1D02FD6D7, Traes_2BL_1D80661CC, Traes_2BL_1E6422363, Traes_2BL_1FFAB50B3, Traes_2BL_201961401, Traes_2BL_22E278C83, Traes_2BL_2B2B9B202,
Traes_2BL_2D067BFBA, Traes_2BL_33CDC0947, Traes_2BL_34127AD69, Traes_2BL_3BEFDDAA1, Traes_2BL_3E560DDAC, Traes_2BL_3F9E29A97, Traes_2BL_4271EA16C, Traes_2BL_44901A988, Traes_2BL_465878523, Traes_2BL_50932EE12, Traes_2BL_551524B9B, Traes_2BL_582B3F993, Traes_2BL_59D694CE3, Traes_2BL_5C20CC0D8, Traes_2BL_5EFBE1FBD, Traes_2BL_6C7187FFD, Traes_2BL_765C03F01, Traes_2BL_7693D5C5F, Traes_2BL_7BB7F9970, Traes_2BL_7E4D12AFB, Traes_2BL_86887455D, Traes_2BL_8712BF795, Traes_2BL_880619AF5, Traes_2BL_8899E3D8C, Traes_2BL_910650EEE,
Traes_2BL_98C2C7FD3, Traes_2BL_98C2C7FD31, Traes_2BL_9A8A06CEA, Traes_2BL_A783B7E06, Traes_2BL_A9211564A, Traes_2BL_A9EF792B8, Traes_2BL_B04506AD11, Traes_2BL_B19D13EC2, Traes_2BL_BA5856707, Traes_2BL_BA58567071, Traes_2BL_BB2095314, Traes_2BL_BBE53E272, Traes_2BL_C1E0FD3CD, Traes_2BL_C2E7D2B9D, Traes_2BL_C5A3BDDAF, Traes_2BL_CB000A5B7, Traes_2BL_CD459994C1, Traes_2BL_CD9EC8B50, Traes_2BL_D0C850E3F, Traes_2BL_E00099FCE, Traes_2BL_E507901E4, Traes_2BL_E8096B07A, Traes_2BL_EBE7AD4D4, Traes_2BL_EEAB95BC7, Traes_2BL_EEE025206,
Traes_2BL_EF8A95C4C, Traes_2BL_F0B228D94, Traes_2BL_F9C1FE92C, Traes_2BL_FAF3BB158, Traes_2BL_FB0E92C6D, Traes_2BL_FC8887901, Traes_2BL_FE218C93D, Traes_2BL_FE41D3635, Traes_2BS_0DE7A8445, Traes_2BS_10ADACF65, Traes_2BS_2B483208E, Traes_2BS_2C1B84C33, Traes_2BS_3B9173BAD, Traes_2BS_45AA651ED, Traes_2BS_46DBCA71E, Traes_2BS_47E2D6444, Traes_2BS_4E719BB4A, Traes_2BS_4E719BB4A1, Traes_2BS_73B128D9B, Traes_2BS_75916275A, Traes_2BS_7A719198F, Traes_2BS_850FD2014, Traes_2BS_89A3A269B, Traes_2BS_8AD20BCE3, Traes_2BS_8FD247093,
Traes_2BS_9260065BD, Traes_2BS_95E52950A, Traes_2BS_9E40381DC, Traes_2BS_A5292DE10, Traes_2BS_A5BF49CE9, Traes_2BS_AD6112188, Traes_2BS_B49BC5399, Traes_2BS_C0C39661E, Traes_2BS_C0F4037CE, Traes_2BS_C7732F2E8, Traes_2BS_CB79BAFB1, Traes_2BS_D5A97B888, Traes_2BS_D721EB551, Traes_2BS_D9A0F1157, Traes_2BS_DDCEEE1DE, Traes_2BS_E08B056F7, Traes_2BS_E21A4DE44, Traes_2BS_E3E691F85, Traes_2BS_E6B24E1CD, Traes_2BS_E7891D70A, Traes_2BS_E8D2BD66E, Traes_2BS_EAB2C09D0, Traes_2BS_EDC05A7C5, Traes_2BS_F20232089, Traes_2BS_F202320891,
Traes_2BS_F7B3FEAA3, Traes_2BS_FC7AD3645, Traes_2BS_FCEF3DBF1, Traes_2BS_FD90960B5, Traes_2BS_FF05B246E, Traes_2DL_00E4230F1, Traes_2DL_07BEEC7C0, Traes_2DL_1EA41EBF9, Traes_2DL_2128A95BD, Traes_2DL_241A3366C, Traes_2DL_2A0301CA3, Traes_2DL_3C9129432, Traes_2DL_3F4028C71, Traes_2DL_4294CD689, Traes_2DL_489652871, Traes_2DL_4A45A1C82, Traes_2DL_4BFEFD1AB, Traes_2DL_4FC1E5AB0, Traes_2DL_51F040296, Traes_2DL_52CEB79E5, Traes_2DL_57283FFC8, Traes_2DL_574435B1F, Traes_2DL_589B80A76, Traes_2DL_59E09E629, Traes_2DL_5DD9F0599,
Traes_2DL_5E6A70B01, Traes_2DL_606A24195, Traes_2DL_62ACB7134, Traes_2DL_6649188E4, Traes_2DL_6FC1CC85C, Traes_2DL_7038B6AC5, Traes_2DL_78032701A, Traes_2DL_7B4465FEB, Traes_2DL_865346DA2, Traes_2DL_914B34302, Traes_2DL_950B7549D, Traes_2DL_9F6EE46B3, Traes_2DL_A72A8C5F9, Traes_2DL_A8733CD16, Traes_2DL_B3CD23EBC, Traes_2DL_BD63909EE, Traes_2DL_BDECC07BD, Traes_2DL_C0B6A03D5, Traes_2DL_C8939F7841, Traes_2DL_D2128C5CE, Traes_2DL_D4FF16FA2, Traes_2DL_D8AD25F43, Traes_2DL_E9521AC56, Traes_2DL_EA75078AE, Traes_2DL_F477E7D1F
